Lipids in Nitrincola lacisaponensis 4CA
Subsystem of EMBL GEMs Nitrincola lacisaponensis 4CA, a genome-scale metabolic model of Nitrincola lacisaponensis 4CA. It holds 4 reactions and 2 genes.
The model file names no subsystems; reactions are grouped by the subsystem or pathway that their identifiers have in BiGG, VMH, KEGG or MetaCyc, so a group may be only a fragment of its pathway.

1. Acetyl CoA C acyltransferase  decanoyl CoA, EC 2.3.1.16
   Acetyl-CoA + Decanoyl CoA <=> 3-Oxododecanoyl-CoA + CoA  (cytosol)
   Genes: WP_036544534.1

2. Acetyl CoA C acyltransferase  dodecanoyl CoA
   Acetyl-CoA + Dodecanoyl CoA n C120CoA <=> 3-Oxotetradecanoyl-CoA + CoA  (cytosol)
   Genes: WP_036544534.1

3. Acyl CoA dehydrogenase  decanoyl CoA, EC 1.1.1, 1.3.99.3
   NAD+ + Decanoyl CoA <=> Trans-Dec-2-enoyl-CoA + H+ + NADH  (cytosol)
   Genes: WP_036545893.1

4. Acyl CoA dehydrogenase  dodecanoyl CoA
   NAD+ + Dodecanoyl CoA n C120CoA <=> H+ + NADH + Trans Dodec 2 enoyl CoA  (cytosol)
   Genes: WP_036545893.1

Genes: WP_036544534.1, WP_036545893.1